A KEGG organism pathway
Organism: Pseudomonas khavaziana (Prokaryotes > Bacteria > other Gammaproteobacteria > Pseudomonas)
The steps and any description are KEGG's general ones. This genome's genes are matched to them by orthology.
Only part of this genome's gene assignments is listed here.

Reactions
Malonyl-CoA + Acyl-carrier protein => Malonyl-[acyl-carrier protein]. Malonyl-CoA + Acyl-carrier protein <=> CoA + Malonyl-[acyl-carrier protein] (R01626, EC 2.3.1.39). Catalysed by [acyl-carrier-protein] S-malonyltransferase: fabD (QYQ93_21985).

The pathway described above: Mycolic acid biosynthesis - Pseudomonas khavaziana
KEGG pathway pkv00074
Class: Metabolism > Lipid metabolism

Mycolic acids are alpha-alkyl, beta-hydroxy long-chain fatty acids, which are essential components of the cell walls of mycobacteria and related bacteria such as Nocardia and Rhodococcus. The structures of mycolic acids are composed of a meromycolic chain and an alpha-branch. Functional groups and carbon chain lengths vary depending on the genus, species and strain levels of bacteria. Corynebacteria also synthesize mycolic acids, called corynomycolic acids, which are shorter and less modified than mycobacterial mycolic acids. In mycobacteria, the biosynthetic pathway starts with de novo synthesis and elongation of fatty acids by FAS I and FAS II, respectively. FAS II products undergo further elongation, desaturation and modification to produce meromycolic acids, while carboxylation of very-long-chain acyl-CoA further elongated by FAS I yields carboxyacyl-CoA (alpha-branch). Mycolic beta-ketoester formed by condensation of the activated meromycolic chain and the carboxylated acyl chain, upon reduction, leads to the mature mycolate, TMM (trehalose monomycolate). Mycolyltransferase (Ag85) then catalyzes the transfer of a mycolate from TMM to the cell wall arabinogalactan and to other TMMs to form mAGP and TDM (trehalose dimycolate), respectively.
